A KEGG organism pathway
Organism: Thalassococcus sp. S3 (Prokaryotes > Bacteria > Alphaproteobacteria > Thalassococcus)
Derived from the reference map by orthology, which does not show that the pathway is active here.

Genes:
CFI11_00020: DNA polymerase III subunit epsilon [K02342; EC 2.7.7.7]
CFI11_14350: DNA polymerase III subunit epsilon [K02342; EC 2.7.7.7]
CFI11_17815: DNA polymerase III subunit alpha [K02337; EC 2.7.7.7]
CFI11_20115: DNA polymerase III subunit gamma/tau [K02343; EC 2.7.7.7]
CFI11_15545: DNA polymerase III subunit delta' [K02341; EC 2.7.7.7]
CFI11_21670: DNA polymerase III subunit delta [K02340; EC 2.7.7.7]
CFI11_10425: DNA polymerase III subunit chi [K02339; EC 2.7.7.7]
CFI11_01015: DNA polymerase III subunit beta [K02338; EC 2.7.7.7]
CFI11_09215: replicative DNA helicase [K02314; EC 5.6.2.3]
CFI11_08295: DNA primase [K02316; EC 2.7.7.101]
CFI11_10630: single-stranded DNA-binding protein [K03111]
CFI11_02015: ribonuclease HI [K03469; EC 3.1.26.4]
CFI11_21785: ribonuclease HII [K03470; EC 3.1.26.4]
CFI11_01205: DNA polymerase I [K02335; EC 2.7.7.7]
CFI11_10780: DNA ligase (NAD(+)) LigA [K01972; EC 6.5.1.2]

This pathway is DNA replication - Thalassococcus sp. S3.
KEGG pathway thaa03030
Class: Genetic Information Processing > Replication and repair

A complex network of interacting proteins and enzymes is required for DNA replication. Generally, DNA replication follows a multistep enzymatic pathway. At the DNA replication fork, a DNA helicase (DnaB or MCM complex) precedes the DNA synthetic machinery and unwinds the duplex parental DNA in cooperation with the SSB or RPA. On the leading strand, replication occurs continuously in a 5 to 3 direction, whereas on the lagging strand, DNA replication occurs discontinuously by synthesis and joining of short Okazaki fragments. In prokaryotes, the leading strand replication apparatus consists of a DNA polymerase (pol III core), a sliding clamp (beta), and a clamp loader (gamma delta complex). The DNA primase (DnaG) is needed to form RNA primers. Normally, during replication of the lagging-strand DNA template, an RNA primer is removed either by an RNase H or by the 5 to 3 exonuclease activity of DNA pol I, and the DNA ligase joins the Okazaki fragments. In eukaryotes, three DNA polymerases (alpha, delta, and epsilon) have been identified. DNA primase forms a permanent complex with DNA polymerase alpha. PCNA and RFC function as a clamp and a clamp loader. FEN 1 and RNase H1 remove the RNA from the Okazaki fragments and DNA ligase I joins the DNA.
